Target: Rif1
Organism: Mus musculus (translated from human by orthology)
Identifier: Q6PR54
Protein name: Telomere-associated protein RIF1

Regulation collected from pathway and interaction resources:
1. Atm (Serine-protein kinase ATM) activates Rif1 [HPRD, PhosphoSite, SIGNOR, SPIKE, Sparser, iPTMnet, phosphoELM; PMID 25329891, 15342490, 18077418]
2. Atr acts on Rif1 [SPIKE, Sparser; PMID 31209037, 15342490, 18077418]
3. Tp53bp1 (TP53-binding protein 1) activates Rif1 [BioGRID, SIGNOR, SPIKE; PMID 29203878, 23333305, 15342490]
4. Chek1 (Serine/threonine-protein kinase Chk1) acts on Rif1 [HPRD, PhosphoSite, Sparser, iPTMnet, phosphoELM; PMID 31209037, 32900880]
5. Uhrf1 (E3 ubiquitin-protein ligase UHRF1) inhibits Rif1 [SIGNOR; PMID 26727879]
6. Signalling regulators without a cited paper, each acts on Rif1: Aurkb [HPRD, PhosphoSite, iPTMnet, phosphoELM]
7. Phosphorylation at Ser2153 by Chek1 [HPRD, PhosphoSite, Sparser, phosphoELM; PMID 31209037]; Aurkb [HPRD, PhosphoSite, phosphoELM]
8. Phosphorylation at Ser2205 by Chek1 [HPRD, PhosphoSite, Sparser, phosphoELM; PMID 31209037]; Aurkb [HPRD, PhosphoSite, phosphoELM]
9. Binding partners, no direction known: Blm [HINT, IntAct; PMID 20711169, 23509288, 35271311]; Brd7 [HPRD, SPIKE; PMID 15383276]; Grb2 [SPIKE; PMID 20936779]; Ppp1ca [HINT, IntAct, Lit-BM-17; PMID 22321011, 28330616, 29764992, 33961781, 26186194, 27173435]; Ppp1cc [HINT, Lit-BM-17; PMID 21382349, 23080069, 24366813, 28330616, 33961781, 26186194, 26496610]; Rara [SPIKE; PMID 17455211]; Rpa2 [HINT, Lit-BM-17, SPIKE; PMID 20711169, 16169070, 17145710]; Setdb1 [HPRD, SPIKE; PMID 15383276]